Pathway: ABC transporters - Aequoribacter fuscus
KEGG pathway afus02010
Organism: Aequoribacter fuscus (Prokaryotes > Bacteria > other Gammaproteobacteria > Aequoribacter)
Projected from a reference pathway through KEGG orthologs, so not all of it need apply to this organism.
Class: Environmental Information Processing > Membrane transport

Interactions and regulation (reference wiring, genes placed by orthology):
  Key: -> activation, -| inhibition, => induced expression, =| repressed expression, --- binding, -+- dissociation, ..> indirect effect, -/- lost interaction, ... state change.
  Orthophosphate is linked to the complex of pstB + pstA + EYZ66_07350 [pstC] + EYZ66_07355 [pstS] (relation type not given)
  Sodium cation is linked to the complex of EYZ66_07505 [natA] + EYZ66_07500 [natB] (relation type not given)
  Molybdate is linked to the complex of EYZ66_00730 [modF] + modC + modB + modA (relation type not given)
  Lipoprotein is linked to the complex of EYZ66_06105 [lolD] + EYZ66_06100 [lolC_E_F]/EYZ66_06110 [lolC_E_F] (relation type not given)
  Lipopolysaccharide is linked to the complex of lptB + lptG + lptF (relation type not given)
  Heme is linked to the complex of ccmA + ccmB + EYZ66_07420 [ccmC] (relation type not given)
  Oligopeptide is linked to the complex of EYZ66_01630 [oppF] + EYZ66_01635 [oppC] + EYZ66_01640 [oppB] + EYZ66_01645 [oppA] (relation type not given)
  Phospholipid is linked to EYZ66_10855 [mlaC] (relation type not given)

Genes:
  modA (EYZ66_13160): molybdate ABC transporter substrate-binding protein [K02020]
  modB (EYZ66_13165): molybdate ABC transporter permease subunit [K02018]
  modC (EYZ66_13170): molybdenum ABC transporter ATP-binding protein [K02017; EC 7.3.2.5]
  EYZ66_00730: ATP-binding cassette domain-containing protein [K05776]
  EYZ66_10855: ABC transporter substrate-binding protein [K07323]
  EYZ66_07355: PstS family phosphate ABC transporter substrate-binding protein [K02040]
  EYZ66_07350: ABC transporter permease subunit [K02037]
  pstA (EYZ66_07345): phosphate ABC transporter permease PstA [K02038]
  pstB (EYZ66_07340): phosphate ABC transporter ATP-binding protein [K02036; EC 7.3.2.1]
  EYZ66_01645: peptide ABC transporter substrate-binding protein [K15580]
  EYZ66_01640: ABC transporter permease subunit [K15581]
  EYZ66_01635: ABC transporter permease [K15582]
  EYZ66_01630: ABC transporter ATP-binding protein [K10823, K15583]
  EYZ66_07500: ABC transporter permease [K09696]
  EYZ66_07505: ATP-binding cassette domain-containing protein [K09697; EC 7.2.2.4]
  EYZ66_06100: lipoprotein-releasing ABC transporter permease subunit [K09808]
  EYZ66_06110: FtsX-like permease family protein [K09808]
  EYZ66_06105: ABC transporter ATP-binding protein [K09810; EC 7.6.2.-]
  ccmD (EYZ66_07415): heme exporter protein CcmD [K02196]
  EYZ66_07420: heme ABC transporter permease [K02195]
  ccmB (EYZ66_07425): heme exporter protein CcmB [K02194]
  ccmA (EYZ66_07430): heme ABC exporter ATP-binding protein CcmA [K02193; EC 7.6.2.5]
  lptF (EYZ66_07825): LPS export ABC transporter permease LptF [K07091]
  lptG (EYZ66_07820): LPS export ABC transporter permease LptG [K11720]
  lptB (EYZ66_10885): LPS export ABC transporter ATP-binding protein [K06861; EC 7.5.2.5]
  EYZ66_13550: ABC transporter permease [K09811]
  ftsE (EYZ66_13555): cell division ATP-binding protein FtsE [K09812]
  msbA (EYZ66_09700): lipid A export permease/ATP-binding protein MsbA [K11085; EC 7.5.2.6]
